# Valine, leucine and isoleucine biosynthesis - Nocardioides faecalis
KEGG pathway nfc00290
Organism: Nocardioides faecalis (Prokaryotes > Bacteria > Actinomycetota > Nocardioides)
The steps and any description are KEGG's general ones. This genome's genes are matched to them by orthology.
Class: Metabolism > Amino acid metabolism

Valine/isoleucine biosynthesis, pyruvate => valine / 2-oxobutanoate => isoleucine (module M00019, complete in this genome)
Step 1: Pyruvate => (S)-2-Acetolactate. (S)-2-Acetolactate + CO2 <=> 2 Pyruvate (R00226, EC 2.2.1.6). Catalysed by acetolactate synthase I/II/III large subunit: KG111_04525; acetolactate synthase I/III small subunit: ilvN (KG111_04530).
Step 2: (S)-2-Acetolactate <=> 3-Hydroxy-3-methyl-2-oxobutanoic acid (R05071, EC 1.1.1.86). Catalysed by ketol-acid reductoisomerase: ilvC (KG111_04535).
Step 3: 3-Hydroxy-3-methyl-2-oxobutanoic acid <=> (R)-2,3-Dihydroxy-3-methylbutanoate. (R)-2,3-Dihydroxy-3-methylbutanoate + NADP+ <=> 3-Hydroxy-3-methyl-2-oxobutanoic acid + NADPH + H+ (R04440, EC 1.1.1.86). Catalysed by ketol-acid reductoisomerase: ilvC.
- Alternative to steps 2-3: (S)-2-Acetolactate => (R)-2,3-Dihydroxy-3-methylbutanoate. (R)-2,3-Dihydroxy-3-methylbutanoate + NADP+ <=> (S)-2-Acetolactate + NADPH + H+ (R04439, EC 1.1.1.86). Catalysed by ketol-acid reductoisomerase: ilvC.
Step 4: (R)-2,3-Dihydroxy-3-methylbutanoate => 3-Methyl-2-oxobutanoic acid. (R)-2,3-Dihydroxy-3-methylbutanoate <=> 3-Methyl-2-oxobutanoic acid + H2O (R04441, EC 4.2.1.9). Catalysed by dihydroxy-acid dehydratase: ilvD (KG111_04510).
Step 5: 3-Methyl-2-oxobutanoic acid => L-Valine. L-Valine + 2-Oxoglutarate <=> 3-Methyl-2-oxobutanoic acid + L-Glutamate (R01214, EC 2.6.1.42). Catalysed by branched-chain amino acid aminotransferase: KG111_04690, KG111_07630.
Step 6: New starting compound: 2-Oxobutanoate => (S)-2-Aceto-2-hydroxybutanoate. Pyruvate + 2-Oxobutanoate <=> (S)-2-Aceto-2-hydroxybutanoate + CO2 (R08648, EC 2.2.1.6). Catalysed by acetolactate synthase I/II/III large subunit: KG111_04525; acetolactate synthase I/III small subunit: ilvN.
Step 7: (S)-2-Aceto-2-hydroxybutanoate <=> (R)-3-Hydroxy-3-methyl-2-oxopentanoate (R05069, EC 1.1.1.86). Catalysed by ketol-acid reductoisomerase: ilvC.
Step 8: (R)-3-Hydroxy-3-methyl-2-oxopentanoate <=> (R)-2,3-Dihydroxy-3-methylpentanoate. (R)-2,3-Dihydroxy-3-methylpentanoate + NADP+ <=> (R)-3-Hydroxy-3-methyl-2-oxopentanoate + NADPH + H+ (R05068, EC 1.1.1.86). Catalysed by ketol-acid reductoisomerase: ilvC.
Step 9: (R)-2,3-Dihydroxy-3-methylpentanoate => (S)-3-Methyl-2-oxopentanoic acid. (R)-2,3-Dihydroxy-3-methylpentanoate <=> (S)-3-Methyl-2-oxopentanoic acid + H2O (R05070, EC 4.2.1.9). Catalysed by dihydroxy-acid dehydratase: ilvD.
Step 10: (S)-3-Methyl-2-oxopentanoic acid => L-Isoleucine. L-Isoleucine + 2-Oxoglutarate <=> (S)-3-Methyl-2-oxopentanoic acid + L-Glutamate (R02199, EC 2.6.1.42). Catalysed by branched-chain amino acid aminotransferase: KG111_04690, KG111_07630.

Leucine biosynthesis, 2-oxoisovalerate => 2-oxoisocaproate (module M00432, complete in this genome)
Step 1: 3-Methyl-2-oxobutanoic acid + Acetyl-CoA => alpha-Isopropylmalate. alpha-Isopropylmalate + CoA <=> Acetyl-CoA + 3-Methyl-2-oxobutanoic acid + H2O (R01213, EC 2.3.3.13). Catalysed by 2-isopropylmalate synthase: cimA (KG111_04705), leuA (KG111_05980).
Step 2: alpha-Isopropylmalate <=> (2R,3S)-3-Isopropylmalate. alpha-Isopropylmalate <=> 2-Isopropylmaleate + H2O (R03968, EC 4.2.1.33). Catalysed by 3-isopropylmalate/(R)-2-methylmalate dehydratase large subunit: leuC (KG111_05125); 3-isopropylmalate/(R)-2-methylmalate dehydratase small subunit: leuD (KG111_05130). Then: (2R,3S)-3-Isopropylmalate <=> 2-Isopropylmaleate + H2O (R04001, EC 4.2.1.33). Catalysed by 3-isopropylmalate/(R)-2-methylmalate dehydratase large subunit: leuC; 3-isopropylmalate/(R)-2-methylmalate dehydratase small subunit: leuD.
Step 3: (2R,3S)-3-Isopropylmalate => 4-Methyl-2-oxopentanoate. (2R,3S)-3-Isopropylmalate + NAD+ <=> (2S)-2-Isopropyl-3-oxosuccinate + NADH + H+ (R04426, EC 1.1.1.85). Catalysed by 3-isopropylmalate dehydrogenase: KG111_04685. Then: 4-Methyl-2-oxopentanoate + CO2 <=> (2S)-2-Isopropyl-3-oxosuccinate (R01652). Non-enzymatic.

Isoleucine biosynthesis, pyruvate => 2-oxobutanoate (module M00535, partly present)
Step 1: Pyruvate => (R)-2-Methylmalate. Reaction R07399. No gene is listed for this step.
Step 2: (R)-2-Methylmalate => 2-Methylmaleate. (R)-2-Methylmalate <=> 2-Methylmaleate + H2O (R03896, EC 4.2.1.35). Catalysed by 3-isopropylmalate/(R)-2-methylmalate dehydratase large subunit: leuC; 3-isopropylmalate/(R)-2-methylmalate dehydratase small subunit: leuD.
Step 3: 2-Methylmaleate => D-erythro-3-Methylmalate. 2-Methylmaleate + H2O <=> D-erythro-3-Methylmalate (R03898, EC 4.2.1.35). Catalysed by 3-isopropylmalate/(R)-2-methylmalate dehydratase large subunit: leuC; 3-isopropylmalate/(R)-2-methylmalate dehydratase small subunit: leuD.
Step 4: D-erythro-3-Methylmalate => 2-Oxobutanoate. 2-Oxobutanoate + CO2 + NADH + H+ <=> D-erythro-3-Methylmalate + NAD+ (R00994, EC 1.1.1.85). Catalysed by 3-isopropylmalate dehydrogenase: KG111_04685.

Further reactions
- L-Threonine => 2-Oxobutanoate. L-Threonine <=> 2-Oxobutanoate + Ammonia (R00996, EC 4.3.1.19). Catalysed by threonine dehydratase: ilvA (KG111_16270).
- 3-Methyl-2-oxobutanoic acid <=> L-Valine. L-Valine + Pyruvate <=> 3-Methyl-2-oxobutanoic acid + L-Alanine (R01215, EC 2.6.1.66). Catalysed by alanine-synthesizing transaminase: KG111_18070.
- L-Leucine <=> 4-Methyl-2-oxopentanoate. L-Leucine + 2-Oxoglutarate <=> 4-Methyl-2-oxopentanoate + L-Glutamate (R01090, EC 2.6.1.42). Catalysed by branched-chain amino acid aminotransferase: KG111_04690, KG111_07630.

Modules complete in this genome
- Valine/isoleucine biosynthesis, pyruvate => valine / 2-oxobutanoate => isoleucine (M00019)
- Isoleucine biosynthesis, threonine => 2-oxobutanoate => isoleucine (M00570)
- Leucine biosynthesis, 2-oxoisovalerate => 2-oxoisocaproate (M00432)
